Organism: Lysinibacillus sphaericus DSM 28, genome GCF_002982115.1 (Bacilli); 2 of 2 orthologous groups of one pathway present.

- AceA, Isocitrate lyase (COG2224; EC 4.1.3.1): LS41612_RS22225 (WP_024360814.1, 427 aa)
  D-threo-isocitrate = glyoxylate + succinate
- AceB, Malate synthase (COG2225; EC 2.3.3.9): LS41612_RS22220 (WP_024360813.1, 532 aa)
  glyoxylate + acetyl-CoA + H2O = (S)-malate + CoA + H(+)

Pathway or system: TCA cycle, glyoxylate bypass.
